# Protein homeostasis > ubiquitin-proteasome system > ubiquitin-fold protein conjugation > ubiquitin conjugation (ubiquitylation) > polyubiquitination > ligating E3 protein (RGLG)

Organism: Helianthus annuus
Source: MapMan bin assignment (PLAZA 5.0)

Genes assigned to this bin (11):
HanXRQChr02g0035381, HanXRQChr04g0100931, HanXRQChr05g0152671, HanXRQChr06g0184621, HanXRQChr07g0190161, HanXRQChr09g0255511, HanXRQChr14g0451121, HanXRQChr16g0520311, HanXRQChr17g0548681, HanXRQChr17g0569481, HanXRQChr17g0569501

Identifier: 19.2.2.1.5.2
Parent bin: Protein homeostasis > ubiquitin-proteasome system > ubiquitin-fold protein conjugation > ubiquitin conjugation (ubiquitylation) > polyubiquitination
